Organism: Thalassospira alkalitolerans. Proteins placed by automatic annotation (unreviewed entries).

Sub-pathway: dUMP from dCTP (dUTP route)
Step 1 of 2: dCTP deaminase (EC 3.5.4.13). Genes: dcd (TALK_04545, A0A1Y2LF69)
  dCTP + H2O + H(+) = dUTP + NH4(+) [RHEA:22680]
Step 2 of 2: dUTP diphosphatase (EC 3.6.1.23). Genes: dut (TALK_01695, A0A1Y2LJ08)
  dUTP + H2O = dUMP + diphosphate + H(+) [RHEA:10248]

Pathway: dUMP biosynthesis (pyrimidine metabolism) in Thalassospira alkalitolerans.
